Phosphatidylglycerol biosynthesis in Myotis brandtii

Class: Phospholipid metabolism. Proteins placed by automatic annotation (unreviewed entries).

Sub-pathway: phosphatidylglycerol from CDP-diacylglycerol
Step 1 of 2: CDP-diacylglycerol--glycerol-3-phosphate 1-phosphatidyltransferase (EC 2.7.8.5). Genes: D623_10019749 (S7NMV2)
  a CDP-1,2-diacyl-sn-glycerol + sn-glycerol 3-phosphate = a 1,2-diacyl-sn-glycero-3-phospho-(1'-sn-glycero-3'-phosphate) + CMP + H(+) [RHEA:12593]
